# C5-Branched dibasic acid metabolism - Tenacibaculum retecalamus
KEGG pathway trt00660
Organism: Tenacibaculum retecalamus (Prokaryotes > Bacteria > Bacteroidota > Tenacibaculum)
Genes are placed on KEGG's reference pathway by orthology. The organism may not use every step.
Only part of this genome's gene assignments is listed here.
Class: Metabolism > Carbohydrate metabolism

[Reactions]
  (R)-2-Methylmalate <=> 2-Methylmaleate. (R)-2-Methylmalate <=> 2-Methylmaleate + H2O (R03896, EC 4.2.1.35). Catalysed by 3-isopropylmalate/(R)-2-methylmalate dehydratase large subunit: leuC (PG912_05580); 3-isopropylmalate/(R)-2-methylmalate dehydratase small subunit: leuD (PG912_05585).
  2-Methylmaleate <=> D-erythro-3-Methylmalate. 2-Methylmaleate + H2O <=> D-erythro-3-Methylmalate (R03898, EC 4.2.1.35). Catalysed by 3-isopropylmalate/(R)-2-methylmalate dehydratase large subunit: leuC; 3-isopropylmalate/(R)-2-methylmalate dehydratase small subunit: leuD.
  Pyruvate => (S)-2-Acetolactate. (S)-2-Acetolactate + CO2 <=> 2 Pyruvate (R00226, EC 2.2.1.6). Catalysed by acetolactate synthase I/II/III large subunit: ilvB (PG912_05660); acetolactate synthase I/III small subunit: ilvN (PG912_05665).
  Itaconate <=> Itaconyl-CoA. ATP + Itaconate + CoA <=> ADP + Orthophosphate + Itaconyl-CoA (R02404, EC 6.2.1.5). Catalysed by succinyl-CoA synthetase alpha subunit: sucD (PG912_07080); succinyl-CoA synthetase beta subunit: sucC (PG912_09905).
